# Axon guidance - Ursus maritimus (polar bear)
KEGG pathway umr04360
Organism: Ursus maritimus (polar bear) (Eukaryotes > Animals > Mammals > Carnivora)
Genes are placed on KEGG's reference pathway by orthology. The organism may not use every step.
Class: Organismal Systems > Development and regeneration

[Interactions and regulation (reference wiring, genes placed by orthology)]
  NTNG1 binds LRRC4C.
  NTN1 activates DCC and the complex of DCC + UNC5D group (UNC5D, UNC5A, UNC5B, UNC5C).
  DCC activates PLCG1/PLCG2.
  DCC activates PTK2 by phosphorylation.
  DCC binds NCK1.
  NCK1 binds PAK1 group (PAK1, PAK2, PAK3, PAK4, PAK5, PAK6).
  PTK2 activates FYN and SRC.
  SRC activates RAC1/RAC2/RAC3 and CDC42.
  CDC42 activates PAK1 group and ABLIM3/ABLIM2/103657401 [ABLIM].
  RAC1/RAC2/RAC3 activates PAK1 group and ABLIM3/ABLIM2/103657401 [ABLIM].
  FYN activates RAC1/RAC2/RAC3 and CDC42.
  FYN inhibits RHOA.
  RHOA activates ROCK1/ROCK2.
  PLCG1/PLCG2 indirectly activates Calcium cation.
  Calcium cation activates PPP3CB group (PPP3CB, PPP3CC, PPP3CA, PPP3R1, PPP3R2).
  PPP3CB group activates NFATC2/NFATC3/NFATC4 by dephosphorylation.
  NTNG2 binds LRRC4.
  RGMA activates NEO1.
  NEO1 activates PTK2.
  NEO1 binds ARHGEF12.
  PTK2 indirectly activates RHOA.
  ROCK1/ROCK2 activates MYL5 group (MYL5, MYL9, 103662651 [MYL12], 103662658 [MYL12]) by phosphorylation.
  PTK2 activates DCC and UNC5D group by phosphorylation.
  UNC5D group binds PTPN11/103682087 [PTPN11].
  SRC activates DCC and UNC5D group by phosphorylation.
  EFNA1 group (EFNA1, EFNA4, EFNA5, EFNA3) activates RASA1, FYN and EPHA1 group (EPHA1, EPHA2, EPHA3, EPHA4, EPHA5, EPHA6, EPHA7, EPHA8).
  EPHA1 group activates ABL1, RASA1 and NGEF.
  NGEF activates RHOA.
  NGEF inhibits RAC1/RAC2/RAC3 and CDC42.
  RASA1 inhibits HRAS group (HRAS, KRAS, NRAS, 103669173 [HRAS]).
  HRAS group indirectly activates MAPK3/MAPK1.
  ABL1 activates ENAH.
  EFNB2/EFNB3/EFNB1 activates NCK2 and EPHB1 group (EPHB1, EPHB2, EPHB3, EPHB4, EPHB6).
  EFNB2/EFNB3/EFNB1 binds RGS3.
  RGS3 inhibits GNAI1/GNAI2/GNAI3.
  NCK2 activates PTK2.
  EPHB1 group activates ABL1, RASA1 and NGEF.
  CXCL12 activates CXCR4.
  CXCR4 activates GNAI1/GNAI2/GNAI3.
  SLIT1 activates ROBO2 and ROBO1.
  ROBO1 activates SRGAP1/SRGAP3/SRGAP2 and the complex of NCK2 + PAK1 group.
  The complex of NCK2 + PAK1 group activates RAC1/RAC2/RAC3.
  SRGAP1/SRGAP3/SRGAP2 inhibits CDC42.
  ROBO2 activates SRGAP1/SRGAP3/SRGAP2 and the complex of NCK2 + PAK1 group.
  SLIT2 activates ROBO2 and ROBO1.
  ROBO3 inhibits ROBO1.
  ABL1 activates ENAH, ROBO2 and ROBO1 by phosphorylation.
  PAK1 group binds NCK2.
  SEMA3C group (SEMA3C, SEMA3E, SEMA3A, SEMA3D, SEMA3G, SEMA3B, SEMA3F) activates NRP1.
  L1CAM activates NRP1.
  103660266 [FES] activates PLXNA1 group (PLXNA1, PLXNA2, PLXNA4, 103679684 [PLXNA]) and 103673286 [DPYSL2] by phosphorylation.
  PLXNA1 group activates RAC1/RAC2/RAC3.
  PLXNA1 group binds RND1 and NRP1.
  PAK1 group activates LIMK1/LIMK2 by phosphorylation.
  LIMK1/LIMK2 inhibits CFL2/CFL1 by phosphorylation.
  RND1 inhibits RHOA.
  FYN activates PLXNA1 group and CDK5 by phosphorylation.
  CDK5 activates 103673286 [DPYSL2] by phosphorylation.
  RHOD inhibits RND1.
  RHOD binds PLXNA1 group.
  GSK3B activates 103673286 [DPYSL2] by phosphorylation.
  SEMA4B group (SEMA4B, SEMA4D, SEMA4A, SEMA4F, SEMA4G, 103671753 [SEMA4]) activates PLXNB2/PLXNB1/PLXNB3.
  PLXNB2/PLXNB1/PLXNB3 inhibits RAC1/RAC2/RAC3 and RRAS.
  PLXNB2/PLXNB1/PLXNB3 binds MET, RND1 and ARHGEF12.
  RRAS activates RHOA.
  RHOA indirectly activates RAF1.
  ARHGEF12 activates RHOA.
  RND1 activates RHOA.
  SEMA7A activates PLXNC1 and ITGB1.
  ITGB1 indirectly activates PTK2.
  PTK2 indirectly activates MAPK3/MAPK1.
  SHH activates PTCH1 and BOC.
  PTCH1 activates SMO.
  SMO activates PRKCA.
  SMO indirectly activates Calcium cation.
  Calcium cation activates PRKCA.
  PRKCA activates ILK by phosphorylation.
  BOC activates SMO.
  SMO indirectly activates FYN/SRC by phosphorylation.
  WNT5A/WNT5B activates FZD3 and RYK.
  RYK indirectly activates Calcium cation.
  Calcium cation activates CAMK2D group (CAMK2D, CAMK2A, CAMK2G, CAMK2B).
  FZD3 indirectly activates Calcium cation.
  WNT4 activates FZD3.
  FZD3 indirectly activates PIK3CD group (PIK3CD, PIK3CA, PIK3CB, PIK3R1, PIK3R3, PIK3R2).
  PIK3CD group indirectly activates PDPK1.
  PDPK1 indirectly activates the complex of PRKCZ + PARD6B/PARD6A/PARD6G + PARD3.
  The complex of PRKCZ + PARD6B/PARD6A/PARD6G + PARD3 inhibits GSK3B by phosphorylation.
  The complex of BMP7 + GDF7 activates the complex of BMPR1B + BMPR2.
  The complex of BMPR1B + BMPR2 activates LIMK1.
  LIMK1 inhibits CFL2/CFL1 by phosphorylation.
  TRPC1 group (TRPC1, TRPC3, TRPC4, TRPC5, TRPC6) activates BMPR2.
  PPP3CB group activates SSH2/SSH1/SSH3.
  SSH2/SSH1/SSH3 activates CFL2/CFL1 by dephosphorylation.
  PARD3 binds the complex of PRKCZ + PARD6B/PARD6A/PARD6G.

[Genes]
  WNT4 (103666795): protein Wnt-4 isoform X2 [K00408]
  WNT5A (103675062): protein Wnt-5a [K00444]
  WNT5B (103675761): protein Wnt-5b [K00444]
  PIK3CD (103666874): phosphatidylinositol 4,5-bisphosphate 3-kinase catalytic subunit delta isoform [K00922; EC 2.7.1.153]
  PIK3CA (103676125): phosphatidylinositol 4,5-bisphosphate 3-kinase catalytic subunit alpha isoform [K00922; EC 2.7.1.153]
  PIK3CB (103678592): phosphatidylinositol 4,5-bisphosphate 3-kinase catalytic subunit beta isoform isoform X1 [K00922; EC 2.7.1.153]
  PLCG1 (103669754): 1-phosphatidylinositol 4,5-bisphosphate phosphodiesterase gamma-1 isoform X1 [K01116; EC 3.1.4.11]
  CDK5 (103660955): cyclin-dependent-like kinase 5 isoform X1 [K02090; EC 2.7.11.22]
  FZD3 (103675953): frizzled-3 [K02329]
  PIK3R1 (103663617): phosphatidylinositol 3-kinase regulatory subunit alpha isoform X3 [K02649]
  PIK3R3 (103670766): phosphatidylinositol 3-kinase regulatory subunit gamma [K02649]
  PIK3R2 (103675162): phosphatidylinositol 3-kinase regulatory subunit beta [K02649]
  PRKCA (103665907): protein kinase C alpha type isoform X1 [K02677; EC 2.7.11.13]
  103669173: LOW QUALITY PROTEIN: GTPase HRas-like [K02833]
  HRAS (103671035): GTPase HRas isoform X3 [K02833]
  GSK3B (103678785): glycogen synthase kinase-3 beta isoform X2 [K03083; EC 2.7.11.26]
  CXCR4 (103667676): C-X-C chemokine receptor type 4 [K04189]
  PARD3 (103656515): partitioning defective 3 homolog isoform X1 [K04237]
  PPP3CB (103667825): serine/threonine-protein phosphatase 2B catalytic subunit beta isoform isoform X1 [K04348; EC 3.1.3.16]
  PPP3CC (103673318): serine/threonine-protein phosphatase 2B catalytic subunit gamma isoform isoform X1 [K04348; EC 3.1.3.16]
  PPP3CA (103677943): serine/threonine-protein phosphatase 2B catalytic subunit alpha isoform isoform X1 [K04348; EC 3.1.3.16]
  RASA1 (103672177): Ras GTPase-activating protein 1 [K04352]
  RAF1 (103669540): RAF proto-oncogene serine/threonine-protein kinase isoform X1 [K04366; EC 2.7.11.1]
  MAPK3 (103657827): mitogen-activated protein kinase 3 isoform X1 [K04371; EC 2.7.11.24]
  MAPK1 (103669286): mitogen-activated protein kinase 1 [K04371; EC 2.7.11.24]
  RAC1 (103670095): ras-related C3 botulinum toxin substrate 1 [K04392]
  CDC42 (103666578): cell division control protein 42 homolog [K04393]
  PAK1 (103678069): serine/threonine-protein kinase PAK 1 [K04409; EC 2.7.11.1]
  PAK2 (103678928): serine/threonine-protein kinase PAK 2 [K04410; EC 2.7.11.1]
  RHOA (103674825): transforming protein RhoA [K04513]
  ROCK1 (103662842): rho-associated protein kinase 1 isoform X3 [K04514; EC 2.7.11.39]
  CAMK2D (103661761): calcium/calmodulin-dependent protein kinase type II subunit delta isoform X3 [K04515; EC 2.7.11.17]
  CAMK2A (103664598): calcium/calmodulin-dependent protein kinase type II subunit alpha [K04515; EC 2.7.11.17]
  CAMK2G (103668027): calcium/calmodulin-dependent protein kinase type II subunit gamma isoform X1 [K04515; EC 2.7.11.17]
  CAMK2B (103674683): calcium/calmodulin-dependent protein kinase type II subunit beta isoform X1 [K04515; EC 2.7.11.17]
  GNAI1 (103658775): guanine nucleotide-binding protein G(i) subunit alpha-1 [K04630]
  GNAI2 (103674803): guanine nucleotide-binding protein G(i) subunit alpha-2 [K04630]
  GNAI3 (103675000): guanine nucleotide-binding protein G(i) subunit alpha-3 [K04630]
  BMPR2 (103659757): bone morphogenetic protein receptor type-2 [K04671; EC 2.7.11.30]
  TRPC1 (103681573): short transient receptor potential channel 1 isoform X2 [K04964]
  TRPC3 (103661799): transient receptor potential cation channel subfamily C member 3 [K04966]
  TRPC4 (103664381): transient receptor potential cation channel subfamily C member 4 [K04967]
  TRPC5 (103679736): transient receptor potential cation channel subfamily C member 5 [K04968]
  TRPC6 (103662550): short transient receptor potential channel 6 [K04969]
  MET (103676585): hepatocyte growth factor receptor [K05099; EC 2.7.10.1]
  EPHA1 (103668976): ephrin type-A receptor 1 [K05102; EC 2.7.10.1]
  EPHA2 (103666834): ephrin type-A receptor 2 [K05103; EC 2.7.10.1]
  EPHA3 (103675382): ephrin type-A receptor 3 [K05104; EC 2.7.10.1]
  EPHA4 (103662734): ephrin type-A receptor 4 [K05105; EC 2.7.10.1]
  EPHA5 (103672833): ephrin type-A receptor 5 isoform X1 [K05106; EC 2.7.10.1]
  EPHA6 (103662014): ephrin type-A receptor 6 [K05107; EC 2.7.10.1]
  EPHA7 (103675894): ephrin type-A receptor 7 isoform X1 [K05108; EC 2.7.10.1]
  EPHA8 (103666794): ephrin type-A receptor 8 [K05109; EC 2.7.10.1]
  EPHB1 (103681738): ephrin type-B receptor 1 [K05110; EC 2.7.10.1]
  EPHB2 (103666792): ephrin type-B receptor 2 isoform X1 [K05111; EC 2.7.10.1]
  EPHB3 (103676075): ephrin type-B receptor 3 [K05112; EC 2.7.10.1]
  EPHB4 (103670121): ephrin type-B receptor 4 [K05113; EC 2.7.10.1]
  EPHB6 (103668993): ephrin type-B receptor 6 isoform X1 [K05114; EC 2.7.10.1]
  RYK (103681757): tyrosine-protein kinase RYK isoform X1 [K05128; EC 2.7.10.1]
  EFNA1 (103668704): ephrin-A1 [K05462]
  EFNA4 (103668705): ephrin-A4 [K05462]
  EFNA5 (103675807): ephrin-A5 isoform X1 [K05462]
  EFNA3 (121103680): ephrin-A3 [K05462]
  EFNB2 (103657551): ephrin-B [K05463]
  EFNB3 (103660478): ephrin-B [K05463]
  EFNB1 (103682628): ephrin-B [K05463]
  FYN (103676988): tyrosine-protein kinase Fyn isoform X1 [K05703; EC 2.7.10.2]
  SRC (103669776): proto-oncogene tyrosine-protein kinase Src [K05704; EC 2.7.10.2]
  ITGB1 (103656511): integrin beta-1 [K05719]
  PTK2 (103670589): focal adhesion kinase 1 isoform X1 [K05725; EC 2.7.10.2]
  PAK3 (103679739): serine/threonine-protein kinase PAK 3 [K05733; EC 2.7.11.1]
  PAK4 (103661079): serine/threonine-protein kinase PAK 4 [K05734; EC 2.7.11.1]
  PAK6 (103673553): serine/threonine-protein kinase PAK 6 [K05735; EC 2.7.11.1]
  PAK5 (103674429): serine/threonine-protein kinase PAK 5 [K05736; EC 2.7.11.1]
  LIMK1 (103670230): LIM domain kinase 1 isoform X1 [K05743; EC 2.7.11.1]
  LIMK2 (103681084): LIM domain kinase 2 isoform X2 [K05744; EC 2.7.11.1]
  ENAH (103669072): protein enabled homolog isoform X1 [K05746]
  CFL2 (103666200): cofilin-2 [K05765]
  CFL1 (103679469): cofilin-1 [K05765]
  SSH2 (103667204): LOW QUALITY PROTEIN: protein phosphatase Slingshot homolog 2 [K05766; EC 3.1.3.16, 3.1.3.48]
  SSH1 (103678302): protein phosphatase Slingshot homolog 1 isoform X1 [K05766; EC 3.1.3.16, 3.1.3.48]
  SSH3 (103679510): protein phosphatase Slingshot homolog 3 isoform X1 [K05766; EC 3.1.3.16, 3.1.3.48]
  PLCG2 (103662093): 1-phosphatidylinositol 4,5-bisphosphate phosphodiesterase gamma-2 isoform X1 [K05859; EC 3.1.4.11]
  PARD6B (103669834): partitioning defective 6 homolog beta [K06093]
  PARD6A (103673652): partitioning defective 6 homolog alpha isoform X1 [K06093]
  PARD6G (121103231): partitioning defective 6 homolog gamma [K06093]
  PTCH1 (103682234): LOW QUALITY PROTEIN: protein patched homolog 1 [K06225]
  SMO (103676698): smoothened homolog [K06226]
  PPP3R1 (103671340): calcineurin subunit B type 1 [K06268]
  PPP3R2 (103678534): calcineurin subunit B type 2 [K06268]
  ILK (103681403): integrin-linked protein kinase [K06272; EC 2.7.11.1]
  PDPK1 (103668498): 3-phosphoinositide-dependent protein kinase 1 isoform X1 [K06276; EC 2.7.11.1]
  SEMA4B (103660192): semaphorin 4 [K06521]
  SEMA4D (103663313): semaphorin 4 [K06521]
  SEMA4A (103668356): semaphorin 4 [K06521]
  SEMA4F (103671426): semaphorin 4 [K06521]
  103671753: semaphorin 4 [K06521]
  SEMA4G (103678143): semaphorin 4 [K06521]
  SEMA7A (103679125): semaphorin 7 [K06529]
  L1CAM (103679695): neural cell adhesion molecule L1 isoform X1 [K06550]
  PLXNC1 (103660154): plexin C [K06572]
  ABL1 (103670413): tyrosine-protein kinase ABL1 [K06619; EC 2.7.10.2]
  NRP1 (103656512): neuropilin 1 [K06724]
  ROBO1 (103673033): roundabout, axon guidance receptor 1 [K06753]
  ROBO2 (103673178): roundabout, axon guidance receptor 2 [K06754]
  ROBO3 (103660737): roundabout, axon guidance receptor 3 [K06755]
  DCC (103665235): deleted in colorectal carcinoma [K06765]
  NEO1 (103679134): neogenin [K06766]
  PLXNA1 (103669612): plexin A [K06820]
  PLXNA2 (103672537): plexin A [K06820]
  103679684: plexin A [K06820]
  PLXNA4 (103682451): plexin A [K06820]
  PLXNB2 (103674114): plexin B [K06821]
  PLXNB1 (103675110): plexin B [K06821]
  PLXNB3 (121102562): plexin B [K06821]
  SLIT1 (103658831): slit 1 [K06838]
  SLIT2 (103658368): slit 2 [K06839]
  SEMA3C (103658667): semaphorin 3 [K06840]
  SEMA3E (103658672): semaphorin 3 [K06840]
  SEMA3A (103658673): semaphorin 3 [K06840]
  SEMA3D (103658782): semaphorin 3 [K06840]
  SEMA3G (103674761): semaphorin 3 [K06840]
  SEMA3B (103675088): semaphorin 3 [K06840]
  SEMA3F (103675089): semaphorin 3 [K06840]
  SEMA5A (103662248): semaphorin 5 [K06841]
  SEMA5B (103678827): semaphorin 5 [K06841]
  SEMA6C (103667599): semaphorin 6 [K06842]
  SEMA6A (103670560): semaphorin 6 [K06842]
  SEMA6D (103676709): semaphorin 6 [K06842]
  SEMA6B (103681842): semaphorin 6 [K06842]
  NTN1 (103660392): netrin 1 [K06843]
  NTN3 (103668790): netrin 3 [K06844]
  NTN4 (103660121): netrin 4 [K06845]
  PTPN11 (103661289): tyrosine-protein phosphatase non-receptor type 11 isoform X1 [K07293; EC 3.1.3.48]
  103682087: tyrosine-protein phosphatase non-receptor type 11-like [K07293; EC 3.1.3.48]
  NCK1 (103678792): cytoplasmic protein NCK1 isoform X2 [K07365]
  103657401: actin-binding LIM protein [K07520]
  ABLIM3 (103664611): actin-binding LIM protein [K07520]
  ABLIM2 (103676741): actin-binding LIM protein [K07520]
  UNC5D (103659140): netrin receptor unc-5 [K07521]
  UNC5A (103664761): netrin receptor unc-5 [K07521]
  UNC5B (103668016): netrin receptor unc-5 [K07521]
  UNC5C (103677910): netrin receptor unc-5 [K07521]
  NTNG1 (103674971): netrin-G1 isoform X1 [K07522]
  LRRC4C (103672353): leucine-rich repeat-containing protein 4C [K07523]
  RGS3 (103678604): regulator of G-protein signalling 3 [K07524]
  NGEF (103662841): ephexin-1 [K07525]
  SRGAP1 (103656830): SLIT-ROBO Rho GTPase-activating protein 1 [K07526]
  SRGAP3 (103669650): SLIT-ROBO Rho GTPase-activating protein 3 [K07526]
  SRGAP2 (103671003): SLIT-ROBO Rho GTPase-activating protein 2 isoform X1 [K07526]
  103660266: tyrosine-protein kinase Fes/Fps [K07527; EC 2.7.10.2]
  103673286: dihydropyrimidinase-related protein 2 [K07528]
  RHOD (103679606): Ras homolog gene family, member D [K07530]
  RND1 (103675447): Rho family GTPase 1 [K07531]
  ARHGEF12 (103662491): rho guanine nucleotide exchange factor 12 isoform X1 [K07532]
  KRAS (103665244): GTPase KRas isoform X1 [K07827]
  NRAS (103669422): GTPase NRas [K07828]
  RRAS (103657130): ras-related protein R-Ras isoform X2 [K07829]
  RAC2 (103676407): ras-related C3 botulinum toxin substrate 2 isoform X1 [K07860]
  RAC3 (103666008): ras-related C3 botulinum toxin substrate 3 isoform X1 [K07861]
  CXCL12 (103667923): stromal cell-derived factor 1 [K10031]
  SHH (103660977): sonic hedgehog protein [K11988]
  MYL5 (103676847): myosin light chain 5 [K12753]
  MYL9 (103669791): myosin regulatory light polypeptide 9 [K12755]
  103662651: myosin regulatory light chain 12 [K12757]
  103662658: myosin regulatory light chain 12 [K12757]
  BMPR1B (103677908): bone morphogenetic protein receptor type-1B isoform X2 [K13578; EC 2.7.11.30]
  LRRC4 (103676628): leucine-rich repeat-containing protein 4 [K16351]
  NTNG2 (103670405): netrin-G2 [K16359]
  BMP7 (103670970): bone morphogenetic protein 7 isoform X1 [K16621]
  NFATC2 (103669832): nuclear factor of activated T-cells, cytoplasmic 2 isoform X1 [K17332]
  NFATC3 (103673717): nuclear factor of activated T-cells, cytoplasmic 3 isoform X1 [K17333]
  NFATC4 (103679332): nuclear factor of activated T-cells, cytoplasmic 4 isoform X1 [K17334]
  ROCK2 (103660117): rho-associated protein kinase 2 [K17388; EC 2.7.11.39]
  PRKCZ (103678447): protein kinase C zeta type isoform X2 [K18952; EC 2.7.11.13]
  NCK2 (103670625): cytoplasmic protein NCK2 isoform X1 [K19862]
  GDF7 (121100971): growth/differentiation factor 7 [K20013]
  BOC (103677358): brother of CDO [K20020]
  RGMA (103660048): repulsive guidance molecule A [K23096]
